L-phenylalanine biosynthesis in Gordonia sputi NBRC 100414

Class: Amino-acid biosynthesis. Proteins placed by automatic annotation (unreviewed entries).

Sub-pathway: phenylpyruvate from prephenate
Step 1 of 1: prephenate dehydratase (EC 4.2.1.51). Genes: pheA (GOSPT_065_00580, H5U133)
  prephenate + H(+) = 3-phenylpyruvate + CO2 + H2O [RHEA:21648]
